Ligand: PRNP
Organism: Gallus gallus
Protein name: Major prion protein homolog

Receptors in cell-cell communication lists:
- ADGRG6: listed by ConnectomeDB2025; inferred from the human pair; PMID 27501152
- NCAM1 (Neural cell adhesion molecule 1): listed by ConnectomeDB2025; inferred from the human pair; PMID 11743735
- NRP1 (Neuropilin-1): listed by ConnectomeDB2025; inferred from the human pair; PMID 15695515